UDP-alpha-D-glucuronate biosynthesis in Arsukibacterium tuosuense

Class: Nucleotide-sugar biosynthesis. Proteins placed by automatic annotation (unreviewed entries).

Sub-pathway: UDP-alpha-D-glucuronate from UDP-alpha-D-glucose
Step 1 of 1: UDP-glucose 6-dehydrogenase (EC 1.1.1.22). Genes: SAMN06297280_1910 (A0A285IV95), SAMN06297280_1991 (A0A285IXL6)
  UDP-alpha-D-glucose + 2 NAD(+) + H2O = UDP-alpha-D-glucuronate + 2 NADH + 3 H(+) [RHEA:23596]
